L-lysine biosynthesis via AAA pathway in Haloplanus salinus

Class: Amino-acid biosynthesis. Proteins placed by automatic annotation (unreviewed entries).

Sub-pathway: L-lysine from L-alpha-aminoadipate (Thermus route)
Step 2 of 5: [amino-group carrier protein]-L-2-aminoadipate 6-kinase (EC 2.7.2.17); [amino-group carrier protein]-L-glutamate 6-kinase (EC 2.7.2.19). Genes: lysZ (DU504_07125, A0A368NAP2)
  [amino-group carrier protein]-C-terminal-N-(1,4-dicarboxybutan-1-yl)-L-glutamine + ATP = [amino-group carrier protein]-C-terminal-N-(1-carboxy-5-phosphooxy-5-oxopentan-1-yl)-L-glutamine + ADP [RHEA:41944]
  [amino-group carrier protein]-C-terminal-gamma-(L-glutamyl)-L-glutamate + ATP = [amino-group carrier protein]-C-terminal-gamma-(5-phospho-L-glutamyl)-L-glutamate + ADP [RHEA:52632]
Step 3 of 5: [amino-group carrier protein]-6-phospho-L-2-aminoadipate reductase (EC 1.2.1.103); [amino-group carrier protein]-5-phospho-L-glutamate reductase (EC 1.2.1.106). Genes: lysY (DU504_07120, A0A368N957)
  [amino-group carrier protein]-C-terminal-N-(1-carboxy-5-oxopentan-1-yl)-L-glutamine + phosphate + NADP(+) = [amino-group carrier protein]-C-terminal-N-(1-carboxy-5-phosphooxy-5-oxopentan-1-yl)-L-glutamine + NADPH + H(+) [RHEA:41948]
  [amino-group carrier protein]-C-terminal-gamma-(L-glutamyl-5-semialdehyde)-L-glutamate + phosphate + NADP(+) = [amino-group carrier protein]-C-terminal-gamma-(5-phospho-L-glutamyl)-L-glutamate + NADPH + H(+) [RHEA:52668]
Step 4 of 5: [amino group carrier protein]-gamma-(L-lysyl)-L-glutamate aminotransferase (EC 2.6.1.118); [amino-group carrier protein]-gamma-(L-ornithyl)-L-glutamate aminotransferase (EC 2.6.1.124). Genes: lysJ (DU504_07130, A0A368NC07)
  [amino-group carrier protein]-C-terminal-gamma-(L-lysyl)-L-glutamate + 2-oxoglutarate = [amino-group carrier protein]-C-terminal-N-(1-carboxy-5-oxopentan-1-yl)-L-glutamine + L-glutamate [RHEA:41952]
  [amino-group carrier protein]-C-terminal-gamma-(L-ornithyl)-L-glutamate + 2-oxoglutarate = [amino-group carrier protein]-C-terminal-gamma-(L-glutamyl-5-semialdehyde)-L-glutamate + L-glutamate [RHEA:52672]
Step 5 of 5: [amino group carrier protein]-lysine hydrolase (EC 3.5.1.130); [amino group carrier protein]-ornithine hydrolase (EC 3.5.1.132). Genes: lysK (DU504_07135, A0A368NDS7)
  [amino-group carrier protein]-C-terminal-gamma-(L-lysyl)-L-glutamate + H2O = [amino-group carrier protein]-C-terminal-L-glutamate + L-lysine [RHEA:48684]
  [amino-group carrier protein]-C-terminal-gamma-(L-ornithyl)-L-glutamate + H2O = [amino-group carrier protein]-C-terminal-L-glutamate + L-ornithine [RHEA:52676]
